L-valine biosynthesis in Segatella buccae ATCC 33574

Class: Amino-acid biosynthesis. Proteins placed by automatic annotation (unreviewed entries).

Sub-pathway: L-valine from pyruvate
Step 1 of 4: acetolactate synthase (EC 2.2.1.6). Genes: ilvB (HMPREF6485_1712, E6K8D3), ilvN (HMPREF6485_1713, E6K8D4)
  2 pyruvate + H(+) = (2S)-2-acetolactate + CO2 [RHEA:25249]
Step 3 of 4: dihydroxy-acid dehydratase (EC 4.2.1.9). Genes: ilvD (HMPREF6485_1711, E6K8D2)
  (2R,3R)-2,3-dihydroxy-3-methylpentanoate = (S)-3-methyl-2-oxopentanoate + H2O [RHEA:27694]
  (2R)-2,3-dihydroxy-3-methylbutanoate = 3-methyl-2-oxobutanoate + H2O [RHEA:24809]
Step 4 of 4: branched-chain-amino-acid transaminase (EC 2.6.1.42). Genes: ilvE (HMPREF6485_2823, E6KB36)
  L-isoleucine + 2-oxoglutarate = (S)-3-methyl-2-oxopentanoate + L-glutamate [RHEA:24801]
  L-valine + 2-oxoglutarate = 3-methyl-2-oxobutanoate + L-glutamate [RHEA:24813]
  L-leucine + 2-oxoglutarate = 4-methyl-2-oxopentanoate + L-glutamate [RHEA:18321]

Not placed at a step:
Other members. Genes: ilvC (HMPREF6485_1715, E6K8D6)
